Organism: Homo sapiens

Components:
SETD3 (Actin-histidine N-methyltransferase, UniProt Q86TU7)
FAM177A1 (Protein FAM177A1, UniProt Q8N128)

hu.MAP: huMAP3_00661.1
Evidence: machine learning method evidence used in automatic assertion (ECO:0008004)

Complex: Predicted complex FAM177A1-SETD3
Complex Portal accession: CPX-24919